L-arabinan degradation in Sphingobium cupriresistens LL01

Class: Glycan metabolism. Proteins placed by automatic annotation (unreviewed entries).

Other members. Genes: V473_15000 (A0A0J7XRT1)
